Transport in Actinomadura mexicana DSM 44485
Subsystem of EMBL GEMs Actinomadura mexicana DSM 44485, a genome-scale metabolic model of Actinomadura mexicana DSM 44485. It holds 90 reactions and 98 genes.
The model file names no subsystems; reactions are grouped by the subsystem or pathway that their identifiers have in BiGG, VMH, KEGG or MetaCyc, so a group may be only a fragment of its pathway.

- H+ [extracellular space] + 2 Hydroxymethyl phenol [extracellular space] ⇌ H+ [cytosol] + 2 Hydroxymethyl phenol [cytosol]. 2  hydroxymethyl phenol transport inout via proton symport, no gene assigned.
- L Arabinitol [extracellular space] ⇌ L Arabinitol [cytosol]. L arabinitol transport via passive diffusion, no gene assigned.
- Phosphoenolpyruvate [cytosol] + N-Acetyl-D-glucosamine [extracellular space] → N-Acetyl-D-glucosamine 6-phosphate [cytosol] + Pyruvate [cytosol]. N-Acetyl-D-glucosamine transport via PEP:Pyr PTS, encoded by WP_089315940.1 and WP_089315946.1 and WP_089315986.1.
- Acetyl-cystine-bimane [cytosol] ⇌ Acetyl-cystine-bimane [extracellular space]. ACYSBMNt, no gene assigned.
- ATP [cytosol] + H2O [cytosol] + L-Alanine [extracellular space] → ADP [cytosol] + L-Alanine [cytosol] + H+ [cytosol] + Phosphate [cytosol]. L-alanine transport via ABC system, encoded by WP_089311686.1 and WP_089312246.1 and WP_089312581.1 and WP_089315601.1 and WP_089315603.1.
- ATP [cytosol] + H2O [cytosol] + L-Arabinose [extracellular space] → ADP [cytosol] + L-Arabinose [cytosol] + H+ [cytosol] + Phosphate [cytosol]. L-arabinose transport via ABC system (EC 3.6.3.17), encoded by WP_089312744.1 or (WP_089310132.1 and WP_089313635.1 and WP_089313837.1).
- Phosphoenolpyruvate [cytosol] + Arbutin [extracellular space] → Arbutin 6-phosphate [cytosol] + Pyruvate [cytosol]. Arbutin transport via PEPPyr PTS, encoded by WP_089315944.1 and WP_089315946.1 and WP_089315986.1.
- L-Asparagine [extracellular space] + H+ [extracellular space] ⇌ L-Asparagine [cytosol] + H+ [cytosol]. L asparagine reversible transport via proton symport, no gene assigned.
- Bimane [cytosol] ⇌ Bimane [extracellular space]. BMNt, no gene assigned.
- ATP [cytosol] + H2O [cytosol] + Butanesulfonate [extracellular space] → ADP [cytosol] + H+ [cytosol] + Phosphate [cytosol] + Butanesulfonate [cytosol]. Butanesulfonate transport via ABC system, encoded by WP_089309921.1 and WP_089313509.1 and WP_089314774.1.
- ATP [cytosol] + H2O [cytosol] + Choline [extracellular space] → ADP [cytosol] + Choline [cytosol] + H+ [cytosol] + Phosphate [cytosol]. Choline transport via ABC system, encoded by WP_089314252.1 and WP_089314253.1 and WP_089314254.1 and WP_089314255.1.
- Citrate [extracellular space] + H+ [extracellular space] + Nickel [extracellular space] → Citrate [cytosol] + H+ [cytosol] + Nickel [cytosol]. Citrate transport in via Ni complex, no gene assigned.
- Co2+ [cytosol] ⇌ Co2+ [extracellular space]. Cobalt (Co+2) transport via diffusion (extracellular to cytoplasm), encoded by WP_089316490.1.
- ATP [cytosol] + H2O [cytosol] + L-Carnitine [extracellular space] → ADP [cytosol] + L-Carnitine [cytosol] + H+ [cytosol] + Phosphate [cytosol]. L-carnitine transport via ABC system, encoded by WP_089314252.1 and WP_089314253.1 and WP_089314254.1 and WP_089314255.1.
- Cytosine [extracellular space] + H+ [extracellular space] → Cytosine [cytosol] + H+ [cytosol]. Cytosine transport in via proton symport, encoded by WP_089310923.1.
- ATP [cytosol] + H2O [cytosol] + Crotonobetaine [extracellular space] → ADP [cytosol] + Crotonobetaine [cytosol] + H+ [cytosol] + Phosphate [cytosol]. Crotonobetaine transport in via ABC system, no gene assigned.
- H+ [extracellular space] + Diacetyl [cytosol] → H+ [cytosol] + Diacetyl [extracellular space]. Diacetyl transport out via proton antiport, no gene assigned.
- D-Alanine [extracellular space] + H+ [extracellular space] ⇌ D-Alanine [cytosol] + H+ [cytosol]. D-alanine transport via proton symport, encoded by WP_089317068.1.
- H+ [extracellular space] + Dextrin [extracellular space] → H+ [cytosol] + Dextrin [cytosol]. Dextrin transport in via proton symport, no gene assigned.
- H+ [extracellular space] + D-Serine [extracellular space] ⇌ H+ [cytosol] + D-Serine [cytosol]. D-serine transport via proton symport, encoded by WP_089317068.1.
- ATP [cytosol] + H2O [cytosol] + Ethanesulfonate [extracellular space] → ADP [cytosol] + H+ [cytosol] + Phosphate [cytosol] + Ethanesulfonate [cytosol]. Ethanesulfonate transport via ABC system, encoded by WP_089309921.1 and WP_089313509.1 and WP_089314774.1.
- ATP [cytosol] + H2O [cytosol] + Fe2+ [extracellular space] → ADP [cytosol] + Fe2+ [cytosol] + H+ [cytosol] + Phosphate [cytosol]. Iron (II) transport via ABC system, encoded by WP_089309477.1 or (WP_089312241.1 and WP_089313616.1).
- ATP [cytosol] + H2O [cytosol] + Fe3+ [extracellular space] → ADP [cytosol] + Fe3+ [cytosol] + H+ [cytosol] + Phosphate [cytosol]. Iron (III) transport via ABC system (EC 3.6.3.30), encoded by WP_089312241.1 and WP_089313616.1.
- Fe3+ [extracellular space] → Fe3+ [cytosol]. Ferric iron uptake, plasma membrane, encoded by WP_089312649.1 and WP_089312650.1 and WP_089313822.1.
- D-Fructose [periplasm] + H+ [periplasm] → D-Fructose [cytosol] + H+ [cytosol]. D-fructose transport in via proton symport (periplasm), encoded by WP_089316279.1.
- D-Galactose [extracellular space] + H+ [extracellular space] → D-Galactose [cytosol] + H+ [cytosol]. D galactose transport in via proton symport, encoded by WP_089311057.1.
- D-Galacturonate [extracellular space] + H+ [extracellular space] ⇌ D-Galacturonate [cytosol] + H+ [cytosol]. D-galacturonate transport via proton symport, reversible, encoded by WP_089315022.1.
- ATP [cytosol] + H2O [cytosol] + D-Glucose [extracellular space] → ADP [cytosol] + D-Glucose [cytosol] + H+ [cytosol] + Phosphate [cytosol]. D-glucose transport via ABC system (EC 3.6.3.17), encoded by WP_089315130.1 and WP_089315131.1 and WP_089315132.1.
- Phosphoenolpyruvate [cytosol] + D-Glucose [extracellular space] → D-Glucose 6-phosphate [cytosol] + Pyruvate [cytosol]. D-glucose transport via PEP:Pyr PTS, encoded by WP_089315943.1 and WP_089315944.1.
- D-Glucuronate [extracellular space] + H+ [extracellular space] ⇌ D-Glucuronate [cytosol] + H+ [cytosol]. D-glucuronate transport via proton symport, reversible, encoded by WP_089315022.1.
- ATP [cytosol] + H2O [cytosol] + L-Glutamine [extracellular space] → ADP [cytosol] + L-Glutamine [cytosol] + H+ [cytosol] + Phosphate [cytosol]. L-glutamine transport via ABC system (EC 3.6.3.21), encoded by WP_089312105.1 and WP_089312503.1 and WP_089312729.1 and WP_089312730.1.
- ATP [cytosol] + H2O [cytosol] + L-Glutamate [extracellular space] → ADP [cytosol] + L-Glutamate [cytosol] + H+ [cytosol] + Phosphate [cytosol]. L-glutamate transport via ABC system (EC 3.6.3.21), encoded by WP_089312502.1 and WP_089312503.1.
- ATP [cytosol] + H2O [cytosol] + Beta-1,3/1,4-glucan (Barley, n=6, Glc beta1->3,4 Glc) [extracellular space] → ADP [cytosol] + H+ [cytosol] + Phosphate [cytosol] + Beta-1,3/1,4-glucan (Barley, n=6, Glc beta1->3,4 Glc) [cytosol]. Glucan transport via ATP transporter, no gene assigned.
- ATP [cytosol] + H2O [cytosol] + Beta-1,3/1,4-glucan (Barley, n=4, Glc beta1->3,4 Glc) [extracellular space] → ADP [cytosol] + H+ [cytosol] + Phosphate [cytosol] + Beta-1,3/1,4-glucan (Barley, n=4, Glc beta1->3,4 Glc) [cytosol]. Glucan transport via ATP transporter, no gene assigned.
- ATP [cytosol] + H2O [cytosol] + Glycine betaine [extracellular space] → ADP [cytosol] + Glycine betaine [cytosol] + H+ [cytosol] + Phosphate [cytosol]. Glycine betaine transport via ABC system, encoded by (WP_089316460.1 and WP_089316528.1 and WP_089316529.1) or (WP_089314252.1 and WP_089314253.1 and WP_089314254.1 and WP_089314255.1).
- Glycine betaine [extracellular space] + H+ [extracellular space] ⇌ Glycine betaine [cytosol] + H+ [cytosol]. Glycine betaine transport via proton symport, reversible, encoded by WP_089314181.1.
- ATP [cytosol] + H2O [cytosol] + Glycerol 3-phosphate [extracellular space] → ADP [cytosol] + Glycerol 3-phosphate [cytosol] + H+ [cytosol] + Phosphate [cytosol]. Sn-Glycerol 3-phosphate transport via ABC system (EC 3.6.3.20), encoded by WP_089310132.1 and WP_089311830.1 and WP_089311960.1 and WP_089311971.1.
- Glycogen [extracellular space] → Glycogen [cytosol]. Glycogen transport in, no gene assigned.
- H+ [periplasm] + Hexadecanoate (n-C16:0) [periplasm] → H+ [cytosol] + Hexadecanoate (n-C16:0) [cytosol]. Hexadecanoate transport via proton symport, encoded by WP_089310364.1.
- ATP [cytosol] + H2O [cytosol] + Hexanesulfonate [extracellular space] → ADP [cytosol] + H+ [cytosol] + Phosphate [cytosol] + Hexanesulfonate [cytosol]. Hexanesulfonate transport via ABC system, encoded by WP_089309921.1 and WP_089313509.1 and WP_089314774.1.
- H+ [extracellular space] + L-Histidine [extracellular space] ⇌ H+ [cytosol] + L-Histidine [cytosol]. L histidine reversible transport via proton symport, encoded by WP_089315686.1.
- H+ [extracellular space] + Hydroquinone [extracellular space] ⇌ H+ [cytosol] + Hydroquinone [cytosol]. Hydroquinone transport inout via proton symport, no gene assigned.
- ATP [cytosol] + H2O [cytosol] + L-Isoleucine [extracellular space] → ADP [cytosol] + H+ [cytosol] + L-Isoleucine [cytosol] + Phosphate [cytosol]. L-isoleucine transport via ABC system, encoded by WP_089311686.1 and WP_089312246.1 and WP_089312581.1 and WP_089315601.1 and WP_089315603.1.
- H+ [extracellular space] + Myo-Inositol [extracellular space] ⇌ H+ [cytosol] + Myo-Inositol [cytosol]. Inositol transport in via proton symport, no gene assigned.
- ATP [cytosol] + H2O [cytosol] + Isethionate [extracellular space] → ADP [cytosol] + H+ [cytosol] + Phosphate [cytosol] + Isethionate [cytosol]. Isethionate transport via ABC system, encoded by WP_089309921.1 and WP_089313509.1 and WP_089314774.1.
- ATP [cytosol] + H2O [cytosol] + Lactose [extracellular space] → ADP [cytosol] + H+ [cytosol] + Lactose [cytosol] + Phosphate [cytosol]. Lactose transport via ABC system (import), encoded by (WP_089310501.1 and WP_089310502.1 and WP_089310503.1) or (WP_089311895.1 and WP_089312744.1 and WP_089313635.1).
- ATP [cytosol] + H2O [cytosol] + L-Leucine [extracellular space] → ADP [cytosol] + H+ [cytosol] + L-Leucine [cytosol] + Phosphate [cytosol]. L-leucine transport via ABC system, encoded by (WP_089311686.1 and WP_089312246.1 and WP_089312581.1 and WP_089315601.1 and WP_089315603.1) or (WP_089311856.1 and WP_089312246.1 and WP_089312581.1 and WP_089315601.1 and WP_089315603.1).
- L-Lactate [cytosol] + H+ [extracellular space] → H+ [cytosol] + L-Lactate [extracellular space]. L LACt3, encoded by WP_089311512.1.
- ATP [cytosol] + H2O [cytosol] + Laminaribiose [extracellular space] → ADP [cytosol] + H+ [cytosol] + Phosphate [cytosol] + Laminaribiose [cytosol]. Laminoribiose transport via ABC-transporter, no gene assigned.
- L-Lysine [cytosol] + H+ [extracellular space] → H+ [cytosol] + L-Lysine [extracellular space]. L lysine transport out via proton antiport reversible, encoded by WP_089312141.1.
- ATP [cytosol] + H2O [cytosol] + Maltose [extracellular space] → ADP [cytosol] + H+ [cytosol] + Maltose [cytosol] + Phosphate [cytosol]. Maltose transport via ABC system (EC 3.6.3.19), encoded by (WP_089311894.1 and WP_089311895.1 and WP_089311902.1) or (WP_089315130.1 and WP_089315131.1 and WP_089315132.1).
- ATP [cytosol] + H2O [cytosol] + Maltoheptaose [extracellular space] → ADP [cytosol] + H+ [cytosol] + Maltoheptaose [cytosol] + Phosphate [cytosol]. MALTHPabc, encoded by WP_089315130.1 and WP_089315131.1 and WP_089315132.1.
- ATP [cytosol] + H2O [cytosol] + L-Methionine [extracellular space] → ADP [cytosol] + H+ [cytosol] + L-Methionine [cytosol] + Phosphate [cytosol]. L-methionine transport via ABC system, encoded by (WP_067637726.1 and WP_089316432.1 and WP_089316433.1) or (WP_089316431.1 and WP_089316432.1 and WP_089316433.1).
- Magnesium [extracellular space] → Magnesium [cytosol]. Magnesium transport in/out via permease (no H+), encoded by WP_089311317.1 or WP_089314479.1 or WP_089316490.1.
- ATP [cytosol] + H2O [cytosol] + Mn2+ [extracellular space] → ADP [cytosol] + H+ [cytosol] + Mn2+ [cytosol] + Phosphate [cytosol]. Manganese transport via ABC system (EC 3.6.3.35), encoded by WP_089312672.1 and WP_089312673.1.
- ATP [cytosol] + H2O [cytosol] + Methanesulfonate [extracellular space] → ADP [cytosol] + H+ [cytosol] + Methanesulfonate [cytosol] + Phosphate [cytosol]. Methanesulfonate transport via ABC system, encoded by WP_089309921.1 and WP_089313509.1 and WP_089314774.1.
- Sodium [cytosol] + 2 H+ [extracellular space] → 2 H+ [cytosol] + Sodium [extracellular space]. Sodium proton antiporter (H:NA is 2), encoded by WP_089310649.1.
- H+ [periplasm] + Undecaprenyl diphosphate galactose-rhamnose-mannose-abequose-acetyl [cytosol] → H+ [cytosol] + Undecaprenyl diphosphate galactose-rhamnose-mannose-abequose-acetyl [periplasm]. O-antigen unit (O5) translocase, no gene assigned.
- Undecaprenyl diphosphate galactose-rhamnose-mannose-abequose-acetyl [periplasm] → Undecaprenyl diphosphate galactose-rhamnose-mannose-abequose-acetyl [extracellular space]. O-antigen unit (O5) translocase, no gene assigned.
- Phthiocerol dimycocerosate A (Mtb) [cytosol] → Phthiocerol dimycocerosate A (Mtb) [extracellular space]. Pdima translocase, no gene assigned.
- ATP [cytosol] + H2O [cytosol] + Phosphate [extracellular space] → ADP [cytosol] + H+ [cytosol] + 2 Phosphate [cytosol]. Phosphate transport via ABC system (EC 3.6.3.27), encoded by WP_089314027.1.
- ATP [cytosol] + H2O [cytosol] + L-Proline [extracellular space] → ADP [cytosol] + H+ [cytosol] + Phosphate [cytosol] + L-Proline [cytosol]. L-proline transport via ABC system, encoded by (WP_089316460.1 and WP_089316528.1 and WP_089316529.1) or (WP_089314252.1 and WP_089314253.1 and WP_089314254.1 and WP_089314255.1).
- ATP [cytosol] + H2O [cytosol] + Putrescine [extracellular space] → ADP [cytosol] + H+ [cytosol] + Phosphate [cytosol] + Putrescine [cytosol]. Putrescine transport via ABC system (EC 3.6.3.31), encoded by WP_089312453.1 and WP_089312454.1 and WP_089312455.1 and WP_089312610.1.
- ATP [cytosol] + H2O [cytosol] + D-Ribose [extracellular space] → ADP [cytosol] + H+ [cytosol] + Phosphate [cytosol] + D-Ribose [cytosol]. D-ribose transport via ABC system (EC 3.6.3.17), encoded by WP_089315130.1 and WP_089315131.1 and WP_089315132.1.
- Phosphoenolpyruvate [cytosol] + Salicin [extracellular space] → Pyruvate [cytosol] + Salicin 6-phosphate [cytosol]. Salicin transport via PEP:Pyr PTS, encoded by WP_089315944.1 and WP_089315946.1 and WP_089315986.1.
- H+ [extracellular space] + L-Serine [extracellular space] ⇌ H+ [cytosol] + L-Serine [cytosol]. L serine reversible transport via proton symport, encoded by WP_089317068.1.
- H+ [extracellular space] + Shikimate [extracellular space] ⇌ H+ [cytosol] + Shikimate [cytosol]. SKMt2, encoded by WP_089314101.1.
- H+ [extracellular space] + Sulfate [extracellular space] → H+ [cytosol] + Sulfate [cytosol]. Sulfate transport in via proton symport, encoded by WP_021597910.1.
- ATP [cytosol] + H2O [cytosol] + Spermidine [extracellular space] → ADP [cytosol] + H+ [cytosol] + Phosphate [cytosol] + Spermidine [cytosol]. Spermidine transport via ABC system (EC 3.6.3.31), encoded by WP_089312453.1 and WP_089312454.1 and WP_089312455.1 and WP_089312610.1.
- Sulfur [extracellular space] ⇌ Sulfur [cytosol]. Sulfur diffusion, spontaneous (no gene).
- ATP [cytosol] + H2O [cytosol] + Sucrose [periplasm] → ADP [cytosol] + H+ [cytosol] + Phosphate [cytosol] + Sucrose [cytosol]. Sucrose ABC transporter (periplasm), encoded by WP_089313220.1 and WP_089313221.1 and WP_089313223.1 and WP_089314335.1.
- ATP [cytosol] + H2O [cytosol] + Sulfoacetate [extracellular space] → ADP [cytosol] + H+ [cytosol] + Phosphate [cytosol] + Sulfoacetate [cytosol]. Sulfoacetate transport via ABC system, encoded by WP_089309921.1 and WP_089313509.1 and WP_089314774.1.
- ATP [cytosol] + H2O [cytosol] + Taurine [extracellular space] → ADP [cytosol] + H+ [cytosol] + Phosphate [cytosol] + Taurine [cytosol]. Taurine transport via ABC system (EC 3.6.3.36), encoded by (WP_089309921.1 and WP_089313509.1 and WP_089314774.1) or (WP_089310423.1 and WP_089313807.1 and WP_089313809.1).
- H+ [extracellular space] + L-Threonine [extracellular space] ⇌ H+ [cytosol] + L-Threonine [cytosol]. L threonine reversible transport via proton symport, encoded by WP_089316441.1.
- ATP [cytosol] + H2O [cytosol] + Trehalose [extracellular space] → ADP [cytosol] + H+ [cytosol] + Phosphate [cytosol] + Trehalose [cytosol]. Trehalose  transport via ABC system, encoded by WP_089315130.1 and WP_089315131.1 and WP_089315132.1.
- H+ [extracellular space] + Uracil [extracellular space] → H+ [cytosol] + Uracil [cytosol]. Uracil transport in via proton symport, encoded by WP_089312352.1.
- ATP [cytosol] + H2O [cytosol] + L-Valine [extracellular space] → ADP [cytosol] + H+ [cytosol] + Phosphate [cytosol] + L-Valine [cytosol]. L-valine transport via ABC system, encoded by WP_089311686.1 and WP_089312246.1 and WP_089312581.1 and WP_089315601.1 and WP_089315603.1.
- ATP [cytosol] + H2O [cytosol] + Xylotriose [extracellular space] → ADP [cytosol] + H+ [cytosol] + Phosphate [cytosol] + Xylotriose [cytosol]. Xylotriose ABC transport, no gene assigned.
- ATP [cytosol] + H2O [cytosol] + D-Xylose [extracellular space] → ADP [cytosol] + H+ [cytosol] + Phosphate [cytosol] + D-Xylose [cytosol]. D-xylose transport via ABC system, encoded by (WP_089311872.1 and WP_089312792.1 and WP_089316641.1) or (WP_089315130.1 and WP_089315131.1 and WP_089315132.1) or (WP_089315329.1 and WP_089315739.1 and WP_089316131.1).
- ATP [cytosol] + H2O [cytosol] + Xylan (4 backbone units, 1 glcur side chain) [extracellular space] → ADP [cytosol] + H+ [cytosol] + Phosphate [cytosol] + Xylan (4 backbone units, 1 glcur side chain) [cytosol]. Oligo-xylan ABC transport, no gene assigned.
- ATP [cytosol] + H2O [cytosol] + Xylobiose [extracellular space] → ADP [cytosol] + H+ [cytosol] + Phosphate [cytosol] + Xylobiose [cytosol]. Xylobiose ABC transport, no gene assigned.
- H+ [extracellular space] + D-Xylose [extracellular space] → H+ [cytosol] + D-Xylose [cytosol]. D-xylose transport in via proton symport, encoded by WP_089313304.1.
- Cadmium [cytosol] + H+ [extracellular space] + Potassium [extracellular space] → H+ [cytosol] + Potassium [cytosol] + Cadmium [extracellular space]. Cadminum transport out via antiport, encoded by WP_089315799.1.
- Potassium [cytosol] + Sodium [extracellular space] → Sodium [cytosol] + Potassium [extracellular space]. NAKtr, encoded by WP_089314635.1.
- ATP [cytosol] + H2O [cytosol] + Potassium [extracellular space] → ADP [cytosol] + H+ [cytosol] + Potassium [cytosol] + Phosphate [cytosol]. Potassium ABC transporter (EC 3.6.3.12), encoded by WP_089314062.1 and WP_089314063.1 and WP_089314064.1.
- Potassium [extracellular space] → Potassium [cytosol]. Potassium transport via uniport (facilitated diffusion), encoded by WP_089313752.1.
- Zinc [cytosol] + H+ [extracellular space] + Potassium [extracellular space] → H+ [cytosol] + Potassium [cytosol] + Zinc [extracellular space]. Zinc transport out via antiport, encoded by WP_089315799.1.
- ATP [cytosol] + H2O [cytosol] + Zinc [extracellular space] → ADP [cytosol] + H+ [cytosol] + Phosphate [cytosol] + Zinc [cytosol]. Zinc transport via ABC system (EC 3.6.3.5), encoded by WP_089312672.1 and WP_089312673.1.
- ATP [cytosol] + H2O [cytosol] + Cu2+ [extracellular space] → ADP [cytosol] + Cu2+ [cytosol] + H+ [cytosol] + Phosphate [cytosol]. Copper transport via ABC system (EC 3.6.3.4), encoded by WP_089310917.1.
- ATP [cytosol] + Cu2+ [cytosol] + H2O [cytosol] → ADP [cytosol] + H+ [cytosol] + Phosphate [cytosol] + Cu2+ [extracellular space]. Copper export via ATPase (EC 3.6.3.4), encoded by WP_089310917.1.